L-phenylalanine degradation in Fischerella muscicola CCMEE 5323

Class: Amino-acid degradation. Proteins placed by automatic annotation (unreviewed entries).

Other members. Genes: fahA (CEN44_12325, A0A2N6K322)
